Thiamine diphosphate biosynthesis in Mycobacterium hiberniae

Class: Cofactor biosynthesis. Proteins placed by automatic annotation (unreviewed entries).

Sub-pathway: 4-amino-2-methyl-5-diphosphomethylpyrimidine from 5-amino-1-(5-phospho-D-ribosyl)imidazole
Step 2 of 3: hydroxymethylpyrimidine kinase (EC 2.7.1.49); phosphooxymethylpyrimidine kinase (EC 2.7.4.7). Genes: thiD (MHIB_39240, A0A7I7X736)
  4-amino-5-hydroxymethyl-2-methylpyrimidine + ATP = 4-amino-2-methyl-5-(phosphooxymethyl)pyrimidine + ADP + H(+) [RHEA:23096]
  4-amino-2-methyl-5-(phosphooxymethyl)pyrimidine + ATP = 4-amino-2-methyl-5-(diphosphooxymethyl)pyrimidine + ADP [RHEA:19893]

Sub-pathway: thiamine phosphate from 4-amino-2-methyl-5-diphosphomethylpyrimidine and 4-methyl-5-(2-phosphoethyl)-thiazole
Step 1 of 1: thiamine phosphate synthase (EC 2.5.1.3). Genes: thiE (MHIB_39130, A0A7I7X8C8)
  4-methyl-5-(2-phosphooxyethyl)-thiazole + 4-amino-2-methyl-5-(diphosphooxymethyl)pyrimidine + H(+) = thiamine phosphate + diphosphate [RHEA:22328]
  2-(2-carboxy-4-methylthiazol-5-yl)ethyl phosphate + 4-amino-2-methyl-5-(diphosphooxymethyl)pyrimidine + 2 H(+) = thiamine phosphate + CO2 + diphosphate [RHEA:47848]
  2-[(2R,5Z)-2-carboxy-4-methylthiazol-5(2H)-ylidene]ethyl phosphate + 4-amino-2-methyl-5-(diphosphooxymethyl)pyrimidine + 2 H(+) = thiamine phosphate + CO2 + diphosphate [RHEA:47844]

Sub-pathway: thiamine diphosphate from thiamine phosphate
Step 1 of 1: thiamine-phosphate kinase (EC 2.7.4.16). Genes: thiL (MHIB_21140, A0A7I7X1Y2)
  thiamine phosphate + ATP = thiamine diphosphate + ADP [RHEA:15913]

Not placed at a step:
Member: glycine oxidase (EC 1.4.3.19). Genes: thiO (MHIB_39140, A0A7I7X727)
  glycine + O2 + H2O = glyoxylate + H2O2 + NH4(+) [RHEA:11532]
Member: phosphomethylpyrimidine synthase (EC 4.1.99.17). Genes: thiC (MHIB_39250, A0A7I7X9D7)
  5-amino-1-(5-phospho-beta-D-ribosyl)imidazole + S-adenosyl-L-methionine = 4-amino-2-methyl-5-(phosphooxymethyl)pyrimidine + CO + 5'-deoxyadenosine + formate + L-methionine + 3 H(+) [RHEA:24840]
Member: thiazole synthase (EC 2.8.1.10). Genes: thiG (MHIB_39160, A0A7I7XAX3)
  [ThiS sulfur-carrier protein]-C-terminal-Gly-aminoethanethioate + 2-iminoacetate + 1-deoxy-D-xylulose 5-phosphate = [ThiS sulfur-carrier protein]-C-terminal Gly-Gly + 2-[(2R,5Z)-2-carboxy-4-methylthiazol-5(2H)-ylidene]ethyl phosphate + 2 H2O + H(+) [RHEA:26297]
